2-deoxy-D-ribose 1-phosphate degradation in Amedibacterium intestinale

Class: Carbohydrate degradation. Proteins placed by automatic annotation (unreviewed entries).

Sub-pathway: D-glyceraldehyde 3-phosphate and acetaldehyde from 2-deoxy-alpha-D-ribose 1-phosphate
Step 2 of 2: deoxyribose-phosphate aldolase (EC 4.1.2.4). Genes: deoC1 (Aargi30884_13630, A0A6N4THJ2), deoC (Aargi30884_11640, A0A6N4TI52), deoC (Aargi30884_22610, A0A6N4TKK9)
  2-deoxy-D-ribose 5-phosphate = D-glyceraldehyde 3-phosphate + acetaldehyde [RHEA:12821]
